PpGpp biosynthesis in Alkalibacterium olivapovliticus

Class: Purine metabolism. Proteins placed by automatic annotation (unreviewed entries).

Sub-pathway: ppGpp from GTP
Step 1 of 2: GTP diphosphokinase (EC 2.7.6.5). Genes: CLV38_10153 (A0A2T0WBQ9)
  GTP + ATP = guanosine 3'-diphosphate 5'-triphosphate + AMP [RHEA:22088]

Not placed at a step:
Other members. Genes: CLV38_102171 (A0A2T0WBU4)
